UMP biosynthesis via de novo pathway in Amphiplicatus metriothermophilus

Class: Pyrimidine metabolism. Proteins placed by automatic annotation (unreviewed entries).

Sub-pathway: (S)-dihydroorotate from bicarbonate
Step 1 of 3: carbamoyl-phosphate synthase (glutamine-hydrolyzing) (EC 6.3.5.5); glutaminase (EC 3.5.1.2). Genes: carA (SAMN06297382_1005, A0A239PPK5)
  hydrogencarbonate + L-glutamine + 2 ATP + H2O = carbamoyl phosphate + L-glutamate + 2 ADP + phosphate + 2 H(+) [RHEA:18633]
  L-glutamine + H2O = L-glutamate + NH4(+) [RHEA:15889]
Step 1 of 3: carbamoyl-phosphate synthase (glutamine-hydrolyzing) (EC 6.3.5.5); carbamoyl-phosphate synthase (ammonia) (EC 6.3.4.16). Genes: carB (SAMN06297382_0996, A0A239PNV4)
  hydrogencarbonate + L-glutamine + 2 ATP + H2O = carbamoyl phosphate + L-glutamate + 2 ADP + phosphate + 2 H(+) [RHEA:18633]
  hydrogencarbonate + NH4(+) + 2 ATP = carbamoyl phosphate + 2 ADP + phosphate + 2 H(+) [RHEA:18029]
Step 2 of 3: aspartate carbamoyltransferase (EC 2.1.3.2). Genes: pyrB (SAMN06297382_1893, A0A239PTG8)
  carbamoyl phosphate + L-aspartate = N-carbamoyl-L-aspartate + phosphate + H(+) [RHEA:20013]

Sub-pathway: orotate from (S)-dihydroorotate (quinone route)
Step 1 of 1: dihydroorotate dehydrogenase (quinone) (EC 1.3.5.2). Genes: pyrD (SAMN06297382_0906, A0A239PMR0)
  (S)-dihydroorotate + a quinone = orotate + a quinol [RHEA:30187]

Sub-pathway: UMP from orotate
Step 1 of 2: orotate phosphoribosyltransferase (EC 2.4.2.10). Genes: pyrE (SAMN06297382_1102, A0A239PP38)
  orotidine 5'-phosphate + diphosphate = orotate + 5-phospho-alpha-D-ribose 1-diphosphate [RHEA:10380]
Step 2 of 2: orotidine-5'-phosphate decarboxylase (EC 4.1.1.23). Genes: pyrF (SAMN06297382_0165, A0A239PK22)
  orotidine 5'-phosphate + H(+) = UMP + CO2 [RHEA:11596]
